UDP-N-acetyl-alpha-D-glucosamine biosynthesis in Segniliparus rugosus ATCC BAA-974

Class: Nucleotide-sugar biosynthesis. Proteins placed by automatic annotation (unreviewed entries).

Sub-pathway: UDP-N-acetyl-alpha-D-glucosamine from N-acetyl-alpha-D-glucosamine 1-phosphate
Step 1 of 1: UDP-N-acetylglucosamine diphosphorylase (EC 2.7.7.23); glucosamine-1-phosphate N-acetyltransferase (EC 2.3.1.157). Genes: glmU (HMPREF9336_03010, E5XU38)
  N-acetyl-alpha-D-glucosamine 1-phosphate + UTP + H(+) = UDP-N-acetyl-alpha-D-glucosamine + diphosphate [RHEA:13509]
  alpha-D-glucosamine 1-phosphate + acetyl-CoA = N-acetyl-alpha-D-glucosamine 1-phosphate + CoA + H(+) [RHEA:13725]
